Arginine biosynthesis - Oreochromis aureus (blue tilapia)
KEGG pathway oau00220
Organism: Oreochromis aureus (blue tilapia) (Eukaryotes > Animals > Fishes > other Teleostei)
Derived from the reference map by orthology, which does not show that the pathway is active here.
Class: Metabolism > Amino acid metabolism

[Urea cycle (module M00029, complete in this genome)]
1) Ammonia => Carbamoyl phosphate. 2 ATP + Ammonia + CO2 + H2O <=> 2 ADP + Orthophosphate + Carbamoyl phosphate (R00149, EC 6.3.4.16). Catalysed by carbamoyl-phosphate synthase (ammonia): cps1 (116312077).
2) Carbamoyl phosphate + L-Ornithine => L-Citrulline. Carbamoyl phosphate + L-Ornithine <=> Orthophosphate + L-Citrulline (R01398, EC 2.1.3.3). Catalysed by ornithine carbamoyltransferase: otc (116316095).
3) L-Citrulline + L-Aspartate => N-(L-Arginino)succinate. ATP + L-Citrulline + L-Aspartate <=> AMP + Diphosphate + N-(L-Arginino)succinate (R01954, EC 6.3.4.5). Catalysed by argininosuccinate synthase: ass1 (116331764).
4) N-(L-Arginino)succinate => L-Arginine + Fumarate. N-(L-Arginino)succinate <=> Fumarate + L-Arginine (R01086, EC 4.3.2.1). Catalysed by argininosuccinate lyase: asl (116317298).
5) L-Arginine => L-Ornithine + Urea. L-Arginine + H2O <=> L-Ornithine + Urea (R00551, EC 3.5.3.1). Catalysed by arginase: arg2 (116315246), arg1 (116315425).

[Ornithine-ammonia cycle (module M00978, partly present)]
1) Ammonia => L-Glutamine. ATP + L-Glutamate + Ammonia <=> ADP + Orthophosphate + L-Glutamine (R00253, EC 6.3.1.2). Catalysed by glutamine synthetase: glula (116316955), 116319646, glulb (116334453).
2) L-Glutamine => Carbamoyl phosphate. 2 ATP + L-Glutamine + HCO3- + H2O <=> 2 ADP + Orthophosphate + L-Glutamate + Carbamoyl phosphate (R00575, EC 6.3.5.5). Catalysed by carbamoyl-phosphate synthase / aspartate carbamoyltransferase / dihydroorotase: cad (116325347).
3) Carbamoyl phosphate => L-Citrulline. Reaction R01398 (otc), as in step 2 of module M00029.
4) L-Citrulline => N-(L-Arginino)succinate. Reaction R01954 (ass1), as in step 3 of module M00029.
5) N-(L-Arginino)succinate => L-Arginine. Reaction R01086 (asl), as in step 4 of module M00029.
6) L-Arginine => CO2 + Ammonia. Reaction R13308. No gene is listed for this step.

[Further reactions]
  L-Glutamate => N-Acetyl-L-glutamate. Acetyl-CoA + L-Glutamate <=> CoA + N-Acetyl-L-glutamate (R00259, EC 2.3.1.1). Catalysed by N-acetylglutamate synthase: nags (116319536).
  N-Acetylornithine => L-Ornithine. N-Acetylornithine + H2O <=> Acetate + L-Ornithine (R00669, EC 3.5.1.14). Catalysed by aminoacylase: 116313668.
  L-Glutamate <=> Ammonia. L-Glutamate + NAD+ + H2O <=> 2-Oxoglutarate + Ammonia + NADH + H+ (R00243, EC 1.4.1.3). Catalysed by glutamate dehydrogenase (NAD(P)+): 116312809, glud1b (116328849).
  L-Glutamate <=> Ammonia. L-Glutamate + NADP+ + H2O <=> 2-Oxoglutarate + Ammonia + NADPH + H+ (R00248, EC 1.4.1.3). Catalysed by glutamate dehydrogenase (NAD(P)+): 116312809, glud1b.
  L-Arginine <=> L-Citrulline. 2 L-Arginine + 4 Oxygen + 3 NADPH + 3 H+ <=> 2 Nitric oxide + 2 L-Citrulline + 3 NADP+ + 4 H2O (R00557, EC 1.14.13.39). Catalysed by nitric-oxide synthase, brain: nos1 (116325579).
  L-Glutamine => Ammonia. L-Glutamine + H2O <=> L-Glutamate + Ammonia (R00256, EC 3.5.1.2, 6.3.5.5). Catalysed by glutaminase: 116309465, 116310920, 116317077, gls2b (116326848); carbamoyl-phosphate synthase / aspartate carbamoyltransferase / dihydroorotase: cad.
  2-Oxoglutarate => L-Glutamate. L-Alanine + 2-Oxoglutarate <=> Pyruvate + L-Glutamate (R00258, EC 2.6.1.2). Catalysed by alanine transaminase: gpt (116315322), 116318709, si:ch211-217a12.1 (116328273), 116329382, 116331960.
  2-Oxoglutarate => L-Glutamate. L-Aspartate + 2-Oxoglutarate <=> Oxaloacetate + L-Glutamate (R00355, EC 2.6.1.1). Catalysed by aspartate aminotransferase, cytoplasmic: got1l1 (116310242), 116315580, got1 (116335144); aspartate aminotransferase, mitochondrial: got2b (116334629).

[Modules complete in this genome]
  Urea cycle (M00029)
  Arginine biosynthesis, ornithine => arginine (M00844)
